Organism: Physcomitrium patens
Source: MapMan bin assignment (PLAZA 5.0)

Kinase (2):
- LOC112290576 (protein VTE6, chloroplastic)
- LOC112290122 (protein VTE6, chloroplastic)

MapMan bin: Coenzyme metabolism > phylloquinone biosynthesis > salvage phytyl-diphosphate biosynthesis
Identifier: 7.14.1
Parent bin: Coenzyme metabolism > phylloquinone biosynthesis
Child terms with annotated genes: Coenzyme metabolism > phylloquinone biosynthesis > salvage phytyl-diphosphate biosynthesis > phytyl-phosphate kinase (VTE6) (2)
